Siroheme biosynthesis in Cryobacterium cryoconiti

Class: Porphyrin-containing compound metabolism. Proteins placed by automatic annotation (unreviewed entries).

Sub-pathway: sirohydrochlorin from precorrin-2
Step 1 of 1: precorrin-2 dehydrogenase (EC 1.3.1.76). Genes: cobA (E3T49_08510, A0A4Y8JYY4)
  precorrin-2 + NAD(+) = sirohydrochlorin + NADH + 2 H(+) [RHEA:15613]
